Organism: Mus musculus (translated from human by orthology)
Evidence: text mining, prediction, high-throughput screens or automatic expansion of pathway diagrams; not curated as such by hand

Text-mined or predicted regulation:
- Transcription factors without a cited paper, each regulates transcription of [this gene product]: Mitf [PAZAR, DoRothEA confidence D]

Target: Spcs2
Identifier: Q9CYN2
Protein name: Signal peptidase complex subunit 2